FoF1-type ATP synthase in Lonsdalea britannica 477

Genome GCF_003515985.1 (Gammaproteobacteria); 8 of 12 orthologous groups present.

- AtpA, FoF1-type ATP synthase, alpha subunit (COG0056; EC 7.1.2.2): CKQ53_RS05155 (WP_085650611.1, 513 aa)
  ATP + H2O + 4 H(+)(in) = ADP + phosphate + 5 H(+)(out)
- AtpD, FoF1-type ATP synthase, beta subunit (COG0055; EC 7.1.2.2): CKQ53_RS05165 (WP_085650613.1, 460 aa)
  ATP + H2O + 4 H(+)(in) = ADP + phosphate + 5 H(+)(out)
- AtpG, FoF1-type ATP synthase, gamma subunit (COG0224; EC 7.1.2.2): CKQ53_RS05160 (WP_085650612.1, 287 aa)
  ATP + H2O + 4 H(+)(in) = ADP + phosphate + 5 H(+)(out)
- AtpH, FoF1-type ATP synthase, delta subunit (COG0712; EC 7.1.2.2): CKQ53_RS05150 (WP_085650610.1, 177 aa)
  ATP + H2O + 4 H(+)(in) = ADP + phosphate + 5 H(+)(out)
- AtpC, FoF1-type ATP synthase, epsilon subunit (COG0355; EC 7.1.2.2): CKQ53_RS05170 (WP_026738603.1, 137 aa)
  ATP + H2O + 4 H(+)(in) = ADP + phosphate + 5 H(+)(out)
- AtpB, FoF1-type ATP synthase, membrane subunit a (COG0356; EC 7.1.2.2): CKQ53_RS05135 (WP_085650609.1, 267 aa)
  ATP + H2O + 4 H(+)(in) = ADP + phosphate + 5 H(+)(out)
- AtpF, FoF1-type ATP synthase, membrane subunit b or b' (COG0711; EC 7.1.2.2): CKQ53_RS05145 (WP_026738608.1, 156 aa)
  ATP + H2O + 4 H(+)(in) = ADP + phosphate + 5 H(+)(out)
- AtpI, FoF1-type ATP synthase accessory protein AtpI (COG3312; EC 7.1.2.2): CKQ53_RS05130 (WP_085650608.1, 127 aa)
  ATP + H2O + 4 H(+)(in) = ADP + phosphate + 5 H(+)(out)
Not found in this genome: AtpE (COG0636), AtpZ (COG5336), Atp1 (COG5756), AtpR (COG5757)
